Ctnnbip1
Organism: Mus musculus (translated from human by orthology)
Identifier: Q9JJN6
Protein name: Beta-catenin-interacting protein 1

Regulation collected from pathway and interaction resources:
- E2f1 (Transcription factor E2F1) induces transcription of Ctnnbip1 [DoRothEA-A, PAZAR, TFactS, TRRUST, DoRothEA confidence A; PMID 21310950, 21532622]
- Ar (Androgen receptor) regulates transcription of Ctnnbip1 [HTRIdb; PMID 20610535]
- Esr2 (Estrogen receptor beta) regulates transcription of Ctnnbip1 [PAZAR; PMID 21235772]
- Foxp3 (Forkhead box protein P3) regulates transcription of Ctnnbip1 [HTRIdb; PMID 20554955]
- Smarca4 (SWI/SNF-related matrix-associated actin-dependent regulator of chromatin subfamily A member 4) regulates transcription of Ctnnbip1 [PAZAR; PMID 19505939]
- Binding partners, no direction known: Apc [HINT, SPIKE; PMID 15327768, 33961781, 17145710]; Bend5 [HPRD, SPIKE; PMID 16189514, 17145710]; Eps8 [Cui2007, Wang]; Jup [HINT, HPRD, HuRI, IntAct, SPIKE; PMID 12408825, 17353931, 33961781, 16189514, 32296183]; Pnma2 [HINT, IntAct, SPIKE; PMID 17353931, 33961781, 17145710]